Organism: Oleidesulfovibrio alaskensis G20. Proteins placed by automatic annotation (unreviewed entries).

Sub-pathway: (S)-tetrahydrodipicolinate from L-aspartate
Step 1 of 4: aspartate kinase (EC 2.7.2.4). Genes: Dde_2048 (Q30ZQ1)
  L-aspartate + ATP = 4-phospho-L-aspartate + ADP [RHEA:23776]
Step 2 of 4: aspartate-semialdehyde dehydrogenase (EC 1.2.1.11). Genes: asd (Dde_0254, Q316U1)
  L-aspartate 4-semialdehyde + phosphate + NADP(+) = 4-phospho-L-aspartate + NADPH + H(+) [RHEA:24284]

Sub-pathway: DL-2,6-diaminopimelate from LL-2,6-diaminopimelate
Step 1 of 1: diaminopimelate epimerase (EC 5.1.1.7). Genes: dapF (Dde_1798, Q310Q1)
  (2S,6S)-2,6-diaminopimelate = meso-2,6-diaminopimelate [RHEA:15393]

Sub-pathway: L-lysine from DL-2,6-diaminopimelate
Step 1 of 1: diaminopimelate decarboxylase (EC 4.1.1.20). Genes: lysA (Dde_2664, Q30XY6), lysA (Dde_1978, Q30ZX1)
  meso-2,6-diaminopimelate + H(+) = L-lysine + CO2 [RHEA:15101]

Pathway: L-lysine biosynthesis via DAP pathway (amino-acid biosynthesis) in Oleidesulfovibrio alaskensis G20.
